Galactose metabolism in Eimeria tenella

Class: Carbohydrate metabolism. Proteins placed by automatic annotation (unreviewed entries).

Member: UDP-glucose 4-epimerase (EC 5.1.3.2). Genes: ETH_00015660 (U6KSG2)
  UDP-alpha-D-glucose = UDP-alpha-D-galactose [RHEA:22168]
